LRBA
Organism: Homo sapiens
Evidence: text mining, prediction, high-throughput screens or automatic expansion of pathway diagrams; not curated as such by hand
Identifier: P50851
Protein name: Lipopolysaccharide-responsive and beige-like anchor protein

Text-mined or predicted regulation:
- RPS6KA3 (Ribosomal protein S6 kinase alpha-3) acts on LRBA [NetworKIN; PMID 17570479]
- Transcription factors without a cited paper, each regulates transcription of LRBA: ARID3A, ATF1, ATF3, ATF7, BACH1, CEBPB, CEBPD, CEBPG, E2F5, EOMES, FOSL1, FOXA2, FOXO1, FOXP1, GATA1, GTF2B, HINFP, HMBOX1, HOXB13, IKZF1, IRF1, IRF2, JUN, JUND, MEF2A, MEIS2, NANOG, NFE2, NFE2L1, NME2, ONECUT1, PBX2, PDX1, PKNOX1, SMAD3, SOX11, SOX6, SOX9, TEAD4, TERF1, TFDP1, XBP1, ZEB2, ZNF175, ZNF318, ZNF584, ZNF589, ZNF644 [ReMap, DoRothEA confidence D]; CEBPA, CTCF, E2F4, EGR1, ESR1, ETS1, HNF4A, MITF, SPI1, STAT1, TAL1, TFAP2C [PAZAR, DoRothEA confidence D]; FOS, FOXA1, SOX2 [PAZAR, ReMap, DoRothEA confidence B]; FOXJ2, IRF9 [HOCOMOCO, ReMap, DoRothEA confidence C]; GATA2 [JASPAR, PAZAR, ReMap, DoRothEA confidence B]; GATA3 [HOCOMOCO, PAZAR, ReMap, DoRothEA confidence B]; PRDM14 [HOCOMOCO, PAZAR, DoRothEA confidence C]; ZEB1 [ENCODE-proximal]
- Phosphorylation at Ser1000 by RPS6KA3 [KEA; PMID 17570479]